Organism: Lotus japonicus
Source: MapMan bin assignment (PLAZA 5.0)

Genes assigned to this bin (1):
- Lj6g0016373

MapMan bin: Chromatin organisation > nucleosome remodeling > SWI/SNF chromatin remodeling complexes > plant-specific components > component LFR
Identifier: 12.4.1.3.1
Parent bin: Chromatin organisation > nucleosome remodeling > SWI/SNF chromatin remodeling complexes > plant-specific components
